EMBL GEMs Fervidobacterium gondwanense DSM 13020: genome-scale metabolic model of Fervidobacterium gondwanense DSM 13020
Built automatically with CarveMe from the RefSeq genome (Machado et al. 2018, PMID 30192979).

The model has 1162 reactions, 886 metabolites and 494 genes. Metabolites by compartment: cytosol 640, periplasm 124, extracellular space 122.
The model file names no subsystems; reactions are grouped by the subsystem or pathway that their identifiers have in BiGG, VMH, KEGG or MetaCyc, so a group may be only a fragment of its pathway.

Subsystems (reactions, genes):
- Exchange and demand reactions: 122, 0
- Glycerophospholipid metabolism: 109, 11
- Nucleotide Salvage Pathway: 96, 46
- Cell Envelope Biosynthesis: 86, 18
- Cofactor and Prosthetic Group Biosynthesis: 70, 44
- Transport, Inner Membrane: 67, 14
- Transport: 66, 79
- Alternate Carbon Metabolism: 65, 54
- Membrane Lipid Metabolism: 39, 8
- Transport, Outer Membrane Porin: 31, 0
- Transport, extracellular: 26, 11
- Arginine and proline metabolism: 21, 12
- Purine and Pyrimidine Biosynthesis: 20, 19
- Glycolysis / Gluconeogenesis: 20, 25
- Murein Recycling: 19, 7
- Inorganic Ion Transport and Metabolism: 14, 6
- Folate Metabolism: 12, 10
- Reactions with no subsystem: 12, 12
- Murein Biosynthesis: 12, 5
- Threonine and Lysine Metabolism: 11, 11
- Fatty acid synthesis: 11, 5
- Cysteine Metabolism: 10, 8
- Methionine Metabolism: 10, 7
- Pentose phosphate pathway: 10, 12
- Glycine and Serine Metabolism: 9, 7
- Membrane Metabolism: 9, 0
- Pyruvate metabolism: 8, 9
- Alanine and Aspartate Metabolism: 7, 7
- Energy Metabolism: 7, 14
- Tyrosine, Tryptophan, and Phenylalanine Metabolism: 7, 9
- Citric Acid Cycle: 6, 9
- Transport, Outer Membrane: 5, 0
- Lipids: 5, 1
- Amino acids and related molecules: 5, 2
- Pyrimidine metabolism: 5, 4
- Histidine metabolism: 5, 5
- Central Metabolism: 5, 5
- NAD Metabolism: 5, 4
- PHAs Metabolism: 4, 0
- Nucleotides and nucleic acids: 4, 1
- Lysine biosynthesis: 4, 4
- Xylan Metabolism: 4, 2
- Methylglyoxal Metabolism: 3, 2
- Starch metabolism: 3, 2
- Starch and sucrose metabolism: 3, 4
- Butanoate metabolism: 3, 2
- Nitrogen metabolism: 3, 3
- Cellulose Metabolism: 3, 1
- Valine, leucine and isoleucine degradation: 3, 1
- Fructose and mannose metabolism: 3, 2
- Galactose metabolism: 3, 1
- Valine, leucine, and isoleucine metabolism: 3, 1
- Mannan Metabolism: 3, 0
- Anaplerotic Reactions: 3, 3
- Amino Acid Metabolism: 3, 2
- Fatty Acid Degradation: 2, 1
- TCA cycle: 2, 1
- Glycerolipid metabolism: 2, 2
- Aromatic Compound degradation: 2, 0
- Secondary transporters: 2, 1
- Riboflavin metabolism: 2, 2
- Fatty Acid Metabolism: 2, 0
- Glucan Metabolism: 2, 3
- Glyoxylate Metabolism: 2, 1
- Glyoxylate and dicarboxylate metabolism: 2, 0
- Laminarine Metabolism: 2, 3
- Vitamins and Cofactor Biosynthesis: 2, 1
- Biomass and maintenance functions: 2, 3
- ATP-driven transport: 2, 8
- Pentose and glucuronate interconversions: 2, 0
- Glycogen and sucrose metabolism: 2, 2
- Sulfur metabolism: 2, 0
- Pyruvate Met: 1, 1
- Thiamine metabolism: 1, 1
- IMP Biosynthesis: 1, 2
- Tryptophan metabolism: 1, 1
- Coenzymes and prosthetic groups: 1, 0
- Folate biosynthesis: 1, 1
- Pyrimidine catabolism: 1, 1
- Glycolysis: 1, 0
- Glycine, serine and threonine metabolism: 1, 4
- One carbon pool by folate: 1, 0
- Glutamate metabolism: 1, 1
- Glycogen Metabolism: 1, 1
- Nitrite metabolism: 1, 1
- Glycine, serine, alanine, and threonine metabolism: 1, 0
- Channel-type facilitator: 1, 2
- Nicotinate and nicotinamide metabolism: 1, 1
- Purine metabolism: 1, 1
- Nitrate Reduction Pathway: 1, 0
- Carbohydrates and related molecules: 1, 1
- Propanoate metabolism: 1, 2
- Calvin cycle/Pentose phosphate pathway: 1, 0
- Raffinose Metabolism: 1, 1
- Alanine, aspartate and glutamate metabolism: 1, 1
- SUCC transport: 1, 1
- Oxidative Phosphorylation: 1, 2
- Aminosugar metabolism: 1, 2

Biomass reaction Biomass reaction: 0.000215957 10-Formyltetrahydrofolate + 0.497466 L-Alanine + 0.000215957 S-Adenosyl-L-methionine + 0.286451 L-Arginine + 0.233442 L-Asparagine + 0.233442 L-Aspartate + 52.4155 ATP + 0.00504062 Calcium + 0.00504062 Chloride + 0.000557809 Coenzyme A + 9.68419e-05 Co2+ + 0.129292 CTP + 0.000686609 Cu2+ + 0.0886878 L-Cysteine + 0.0253397 DATP + 0.0261638 DCTP + 0.0261638 DGTP + 0.0253397 DTTP + 0.000215957 Flavin adenine dinucleotide oxidized + 0.00650293 Fe2+ + 0.00756142 Fe3+ + 0.254849 L-Glutamine + 0.254849 L-Glutamate + 0.59329 Glycine + 0.208303 GTP + 47.0666 H2O + 0.0917461 L-Histidine + 0.281354 L-Isoleucine + 0.189029 Potassium + 0.436303 L-Leucine + 0.332324 L-Lysine + 0.148832 L-Methionine + 0.00840103 Magnesium + 0.000215957 5,10-Methylenetetrahydrofolate + 0.000669178 Mn2+ + 9.68419e-05 Menaquinol 8 + 0.00177318 Nicotinamide adenine dinucleotide + 0.000432883 Nicotinamide adenine dinucleotide phosphate + 0.179414 L-Phenylalanine + 0.214074 L-Proline + 0.000215957 Pyridoxal 5'-phosphate + 0.000215957 Riboflavin + 0.208977 L-Serine + 0.004201 Sulfate + 0.000215957 5,6,7,8-Tetrahydrofolate + 0.000215957 Thiamine diphosphate + 0.245675 L-Threonine + 0.0550478 L-Tryptophan + 0.133541 L-Tyrosine + 0.0968419 Undecaprenyl-diphospho-N-acetylmuramoyl-(N-acetylglucosamine)-L-ala-D-glu-meso-2,6-diaminopimeloyl-D-ala-D-ala + 0.139553 UTP + 0.409798 L-Valine + 0.000330231 Zinc => 52.2462 ADP + 52.2462 H+ + 52.242 Phosphate + 0.749462 Diphosphate